Lipoprotein biosynthesis (N-acyl transfer) in Knoellia remsis

Class: Protein modification. Proteins placed by automatic annotation (unreviewed entries).

Member: apolipoprotein N-acyltransferase (EC 2.3.1.269). Genes: lnt (BCF74_1232, A0A2T0UAD9)
  N-terminal S-1,2-diacyl-sn-glyceryl-L-cysteinyl-[lipoprotein] + a glycerophospholipid = N-acyl-S-1,2-diacyl-sn-glyceryl-L-cysteinyl-[lipoprotein] + a 2-acyl-sn-glycero-3-phospholipid + H(+) [RHEA:48228]
